Pathway: Propanoate metabolism - Modestobacter sp. L9-4
KEGG pathway mom00640
Organism: Modestobacter sp. L9-4 (Prokaryotes > Bacteria > Actinomycetota > Modestobacter)
Derived from the reference map by orthology, which does not show that the pathway is active here.
Only part of this genome's gene assignments is listed here.
Class: Metabolism > Carbohydrate metabolism

Propanoyl-CoA metabolism, propanoyl-CoA => succinyl-CoA (module M00741, partly present):
Step 1: Propanoyl-CoA => (S)-Methylmalonyl-CoA. Reaction R01859.
Step 2: (S)-Methylmalonyl-CoA <=> (R)-Methylmalonyl-CoA. (R)-Methylmalonyl-CoA <=> (S)-Methylmalonyl-CoA (R02765, EC 5.1.99.1). Catalysed by methylmalonyl-CoA/ethylmalonyl-CoA epimerase: mce (KUM42_05565).
Step 3: (R)-Methylmalonyl-CoA <=> Succinyl-CoA (R00833, EC 5.4.99.2). Catalysed by methylmalonyl-CoA mutase: KUM42_06690.

Further reactions:
* Propanoyl-CoA <=> Propenoyl-CoA. Propanoyl-CoA + Oxygen <=> Propenoyl-CoA + Hydrogen peroxide (R12356, EC 1.3.3.6). Catalysed by acyl-CoA oxidase: KUM42_11820.
* Propanoyl-CoA <=> Propionyladenylate. Propionyladenylate + CoA <=> AMP + Propanoyl-CoA (R00926, EC 6.2.1.1). Catalysed by acetyl-CoA synthetase: acs (KUM42_12685).
* Propionyladenylate <=> Propanoate. ATP + Propanoate <=> Diphosphate + Propionyladenylate (R01354, EC 6.2.1.1). Catalysed by acetyl-CoA synthetase: acs.
* Thiamin diphosphate + 2-Oxobutanoate => 2-(alpha-Hydroxypropyl)thiamine diphosphate. 2-Oxobutanoate + Thiamin diphosphate <=> 2-(alpha-Hydroxypropyl)thiamine diphosphate + CO2 (R10996, EC 1.2.4.4). Catalysed by 2-oxoisovalerate dehydrogenase E1 component subunit alpha: pdhA (KUM42_08835).
* 2-(alpha-Hydroxypropyl)thiamine diphosphate + Enzyme N6-(lipoyl)lysine <=> Enzyme N6-(S-propyldihydrolipoyl)lysine + Thiamin diphosphate (R10997, EC 1.2.4.4). Catalysed by 2-oxoisovalerate dehydrogenase E1 component subunit alpha: pdhA.
* Enzyme N6-(S-propyldihydrolipoyl)lysine => Enzyme N6-(dihydrolipoyl)lysine + Propanoyl-CoA. Propanoyl-CoA + Enzyme N6-(dihydrolipoyl)lysine <=> CoA + Enzyme N6-(S-propyldihydrolipoyl)lysine (R10998, EC 2.3.1.168). Catalysed by 2-oxoisovalerate dehydrogenase E2 component (dihydrolipoyl transacylase): KUM42_08825.
* Enzyme N6-(dihydrolipoyl)lysine => Enzyme N6-(lipoyl)lysine. Enzyme N6-(dihydrolipoyl)lysine + NAD+ <=> Enzyme N6-(lipoyl)lysine + NADH + H+ (R07618, EC 1.8.1.4). Catalysed by dihydrolipoyl dehydrogenase: lpdA (KUM42_18125).
* Acetyl-CoA => Malonyl-CoA. ATP + Acetyl-CoA + HCO3- <=> ADP + Orthophosphate + Malonyl-CoA (R00742, EC 6.4.1.2). Catalysed by acetyl-CoA carboxylase biotin carboxyl carrier protein: KUM42_05860.
* Succinate <=> Succinyl-CoA. ATP + Succinate + CoA <=> ADP + Orthophosphate + Succinyl-CoA (R00405, EC 6.2.1.5). Catalysed by succinyl-CoA synthetase alpha subunit: sucD (KUM42_06905); succinyl-CoA synthetase beta subunit: sucC (KUM42_06910).
